N(7)-methylguanine-tRNA biosynthesis in Streptomyces auratus AGR0001

Class: tRNA modification. Proteins placed by automatic annotation (unreviewed entries).

Member: tRNA (guanine(46)-N(7))-methyltransferase (EC 2.1.1.33). Genes: trmB (SU9_015635, J1RNP7)
  guanosine(46) in tRNA + S-adenosyl-L-methionine = N(7)-methylguanosine(46) in tRNA + S-adenosyl-L-homocysteine [RHEA:42708]
